Clusters of the STRING functional association network
Organism: Pseudozyma hubeiensis SY62

Siderophore biosynthesis protein domain, and acyl-CoA dehydrogenase activity: PHSY_001922, PHSY_002556, PHSY_002581, PHSY_004183, PHSY_006054
Short-chain dehydrogenase/reductase SDR, and 3-oxoacyl-[acyl-carrier-protein] synthase activity: PHSY_000137, PHSY_000256, PHSY_001311, PHSY_001527, PHSY_001987, PHSY_001950, PHSY_002567, PHSY_002629, PHSY_003647, PHSY_003962, PHSY_004239, PHSY_004408, PHSY_002082, PHSY_005812, PHSY_007191, PHSY_007276, PHSY_004258, PHSY_007273
Mixed, incl. Fatty acid synthase activity, and Short chain dehydrogenase: PHSY_000137, PHSY_001987, PHSY_002567, PHSY_002629, PHSY_003962, PHSY_004408, PHSY_002082, PHSY_005812, PHSY_007191, PHSY_004258, PHSY_007273
3-oxoacyl-[acyl-carrier-protein] synthase activity, and Malonyl-CoA ACP transacylase, ACP-binding: PHSY_000137, PHSY_002567, PHSY_004408, PHSY_002082, PHSY_007191
Mixed, incl. Trans-enoyl reductase-like, and Quinone oxidoreductase PIG3: PHSY_001676, PHSY_002364, PHSY_002727, PHSY_002732, PHSY_003671, PHSY_004268
Mixed, incl. Expansin/pollen allergen, DPBB domain, and Calcium-dependent phospholipid binding: PHSY_000265, PHSY_004443, PHSY_001270, PHSY_005547, PHSY_005847, PHSY_006385
Mixed, incl. Zinc-binding dehydrogenase, and Iron-type alcohol dehydrogenase-like: PHSY_000067, PHSY_000441, PHSY_000514, PHSY_000989, PHSY_001627, PHSY_001590, PHSY_001979, PHSY_002005, PHSY_002174, PHSY_002272, PHSY_002698, PHSY_003038, PHSY_003048, PHSY_000134, PHSY_003600, PHSY_003668, PHSY_000960, PHSY_000985, PHSY_004420, PHSY_005043, PHSY_005083, PHSY_002011, PHSY_005574, PHSY_005870, PHSY_006092, PHSY_006102, PHSY_006093, PHSY_006482, PHSY_003669, PHSY_007241, PHSY_005307, PHSY_005588
Zinc-binding dehydrogenase, and Iron-type alcohol dehydrogenase-like: PHSY_000067, PHSY_000441, PHSY_000989, PHSY_001627, PHSY_001979, PHSY_002005, PHSY_002174, PHSY_002272, PHSY_003038, PHSY_003048, PHSY_000134, PHSY_003668, PHSY_000960, PHSY_000985, PHSY_004420, PHSY_005043, PHSY_005083, PHSY_002011, PHSY_005870, PHSY_006092, PHSY_006093, PHSY_003669, PHSY_005588
Mixed, incl. Alcohol dehydrogenase (NAD+) activity, and Cinnamyl alcohol dehydrogenase-like: PHSY_000067, PHSY_000441, PHSY_001627, PHSY_001979, PHSY_002272, PHSY_000134, PHSY_003668, PHSY_000960, PHSY_000985, PHSY_005043, PHSY_005083, PHSY_002011, PHSY_005870, PHSY_006092, PHSY_006093, PHSY_003669
Alcohol dehydrogenase (NAD+) activity: PHSY_002272, PHSY_003668, PHSY_002011, PHSY_005870, PHSY_003669
Iron-type alcohol dehydrogenase-like, and Cinnamyl alcohol dehydrogenase-like: PHSY_000441, PHSY_001627, PHSY_001979, PHSY_005043, PHSY_005083, PHSY_006092, PHSY_006093
Mixed, incl. Sorbitol dehydrogenase-like, and Enzymatic degradation of dopamine by COMT: PHSY_002005, PHSY_002174, PHSY_003038, PHSY_003048, PHSY_004420, PHSY_005588
Mixed, incl. Ribosomal protein S10, and Response to nitrosative stress: PHSY_001590, PHSY_005574, PHSY_006482, PHSY_007241, PHSY_005307
Amine metabolic process, and Aldehyde dehydrogenase (NAD+) activity: PHSY_000083, PHSY_001338, PHSY_001477, PHSY_001595, PHSY_001754, PHSY_001815, PHSY_003094, PHSY_002303, PHSY_006509, PHSY_004208, PHSY_005844, PHSY_007193
Polyamine oxidase activity, and Survival protein SurE: PHSY_001477, PHSY_001754, PHSY_002303, PHSY_006509, PHSY_007193
Synthesis of very long-chain fatty acyl-CoAs, and Fatty acid desaturase: PHSY_000142, PHSY_001222, PHSY_001790, PHSY_001930, PHSY_001943, PHSY_002202, PHSY_003616, PHSY_003673, PHSY_001544, PHSY_001589, PHSY_004917, PHSY_006418, PHSY_007235, PHSY_004354, PHSY_006114
Synthesis of very long-chain fatty acyl-CoAs: PHSY_001222, PHSY_001790, PHSY_002202, PHSY_003616, PHSY_003673, PHSY_001544, PHSY_004917, PHSY_007235, PHSY_004354, PHSY_006114
Fatty acid metabolism: PHSY_001222, PHSY_003616, PHSY_001544, PHSY_004917, PHSY_004354
Mixed, incl. Cell junction organization, and 6-phosphogluconolactonase activity: PHSY_000936, PHSY_002971, PHSY_004616, PHSY_004827, PHSY_006331
Mixed, incl. Partial AB-hydrolase lipase domain, and Long-chain fatty acid-CoA ligase activity: PHSY_001334, PHSY_001441, PHSY_003385, PHSY_003352, PHSY_004232, PHSY_005220, PHSY_005365, PHSY_002148, PHSY_005648, PHSY_002620
Long-chain fatty acid-CoA ligase activity, and HDL remodeling: PHSY_001334, PHSY_003385, PHSY_005220, PHSY_005365, PHSY_002148
Mixed, incl. Class I peroxisomal membrane protein import, and Protein import into peroxisome matrix: PHSY_000131, PHSY_001008, PHSY_000906, PHSY_001142, PHSY_001623, PHSY_002232, PHSY_002302, PHSY_002646, PHSY_002754, PHSY_002804, PHSY_003012, PHSY_003140, PHSY_003232, PHSY_003178, PHSY_003290, PHSY_003753, PHSY_003681, PHSY_003689, PHSY_004111, PHSY_000920, PHSY_004262, PHSY_004397, PHSY_001255, PHSY_004575, PHSY_004746, PHSY_005130, PHSY_005197, PHSY_005429, PHSY_002645, PHSY_006207, PHSY_006311, PHSY_006489, PHSY_003619, PHSY_007401, PHSY_007522, PHSY_007504, PHSY_005724, PHSY_007167, PHSY_007223
Class I peroxisomal membrane protein import, and Protein import into peroxisome matrix: PHSY_000131, PHSY_001008, PHSY_000906, PHSY_001142, PHSY_001623, PHSY_002232, PHSY_002646, PHSY_002754, PHSY_002804, PHSY_003012, PHSY_003140, PHSY_003178, PHSY_003290, PHSY_003753, PHSY_003689, PHSY_000920, PHSY_004397, PHSY_001255, PHSY_004575, PHSY_004746, PHSY_005130, PHSY_005197, PHSY_005429, PHSY_002645, PHSY_006207, PHSY_006311, PHSY_003619, PHSY_007401, PHSY_007522, PHSY_007504, PHSY_005724, PHSY_007223
Class I peroxisomal membrane protein import: PHSY_000906, PHSY_002232, PHSY_002646, PHSY_002754, PHSY_003012, PHSY_003753, PHSY_004397, PHSY_004575, PHSY_004746, PHSY_005130, PHSY_005197, PHSY_005429, PHSY_007401, PHSY_007504, PHSY_005724, PHSY_007223
Class I peroxisomal membrane protein import: PHSY_000906, PHSY_002232, PHSY_002646, PHSY_003012, PHSY_003753, PHSY_004575, PHSY_004746, PHSY_005197, PHSY_007401, PHSY_005724, PHSY_007223
Fatty acid transmembrane transport, and Protein import into peroxisome membrane: PHSY_002232, PHSY_002646, PHSY_004746, PHSY_007401, PHSY_005724, PHSY_007223
Protein import into peroxisome matrix, and Thiolase: PHSY_000131, PHSY_001008, PHSY_001142, PHSY_001623, PHSY_002804, PHSY_003140, PHSY_003178, PHSY_003290, PHSY_003689, PHSY_000920, PHSY_001255, PHSY_002645, PHSY_006207, PHSY_006311, PHSY_007522
Protein import into peroxisome matrix: PHSY_000131, PHSY_001142, PHSY_001623, PHSY_002804, PHSY_003178, PHSY_003290, PHSY_000920, PHSY_006207, PHSY_006311, PHSY_007522
Protein import into peroxisome matrix, docking: PHSY_000131, PHSY_001623, PHSY_002804, PHSY_003290, PHSY_006311
Acyltransferase ChoActase/COT/CPT, and Carnitine transport: PHSY_003232, PHSY_003681, PHSY_004111, PHSY_006489, PHSY_007167
Mixed, incl. Aldo/keto reductase family, and UDP-glucuronosyl/UDP-glucosyltransferase: PHSY_000147, PHSY_000263, PHSY_000709, PHSY_000968, PHSY_001309, PHSY_001622, PHSY_001819, PHSY_002009, PHSY_002151, PHSY_003204, PHSY_003163, PHSY_003390, PHSY_003320, PHSY_000305, PHSY_003540, PHSY_003716, PHSY_003781, PHSY_003998, PHSY_004139, PHSY_004259, PHSY_004435, PHSY_005182, PHSY_005422, PHSY_002513, PHSY_005833, PHSY_003046, PHSY_003740, PHSY_007084, PHSY_007279, PHSY_007316, PHSY_005282, PHSY_005857
Aldo/keto reductase family, and Oxidoreductase, N-terminal domain: PHSY_000263, PHSY_001309, PHSY_001819, PHSY_002009, PHSY_002151, PHSY_003390, PHSY_003320, PHSY_003540, PHSY_003781, PHSY_003998, PHSY_004259, PHSY_004435, PHSY_005182, PHSY_005422, PHSY_002513, PHSY_003046, PHSY_003740, PHSY_007084, PHSY_007279, PHSY_005282, PHSY_005857
Aldo/keto reductase family: PHSY_000263, PHSY_001819, PHSY_002009, PHSY_003320, PHSY_003540, PHSY_003781, PHSY_003998, PHSY_004259, PHSY_005182, PHSY_005422, PHSY_002513, PHSY_003046, PHSY_003740, PHSY_007084, PHSY_007279, PHSY_005857
Aldo-keto reductase (NADP) activity: PHSY_001819, PHSY_002009, PHSY_003320, PHSY_003781, PHSY_003998, PHSY_004259, PHSY_005422, PHSY_002513, PHSY_003046, PHSY_003740, PHSY_005857
Aldo/keto reductase, conserved site: PHSY_003320, PHSY_003781, PHSY_004259, PHSY_005422, PHSY_003046
Mixed, incl. Calmodulin-dependent protein kinase activity, and Kelch repeat type 1: PHSY_002587, PHSY_004094, PHSY_006675, PHSY_006746, PHSY_004960
Mixed, incl. UDP-glucuronosyl/UDP-glucosyltransferase, and Vitamin K metabolic process: PHSY_000147, PHSY_000709, PHSY_000968, PHSY_001622, PHSY_003204, PHSY_003163, PHSY_000305, PHSY_003716, PHSY_004139, PHSY_005833, PHSY_007316
Mixed, incl. Endonuclease III, and Lipid glycosylation: PHSY_000709, PHSY_003204, PHSY_003163, PHSY_005833, PHSY_007316
Mixed, incl. Heme metabolic process, and Sulfur relay system: PHSY_000345, PHSY_000837, PHSY_000838, PHSY_000988, PHSY_001007, PHSY_001032, PHSY_001434, URM1, PHSY_002362, PHSY_002531, PHSY_002445, PHSY_002599, PHSY_002642, PHSY_003108, PHSY_003733, PHSY_003724, PHSY_003742, PHSY_003814, PHSY_003797, PHSY_004175, PHSY_000839, PHSY_004201, PHSY_004221, PHSY_001035, PHSY_004220, PHSY_001275, PHSY_004711, PHSY_005114, PHSY_005082, PHSY_005108, PHSY_005678, PHSY_005590, PHSY_005706, PHSY_005823, PHSY_006233, PHSY_002991, PHSY_006333, MET3, PHSY_006925, PHSY_006932, PHSY_007159, PHSY_007284, PHSY_007245, PHSY_007469
Mixed, incl. Heme metabolic process, and Sulfur metabolism: PHSY_000345, PHSY_000837, PHSY_000838, PHSY_000988, PHSY_001007, PHSY_001434, PHSY_002362, PHSY_002531, PHSY_002445, PHSY_002599, PHSY_003108, PHSY_003724, PHSY_003814, PHSY_003797, PHSY_004175, PHSY_000839, PHSY_004201, PHSY_001035, PHSY_001275, PHSY_004711, PHSY_005082, PHSY_005108, PHSY_005678, PHSY_005590, PHSY_005706, PHSY_005823, PHSY_006233, PHSY_002991, PHSY_006333, MET3, PHSY_006925, PHSY_006932, PHSY_007159, PHSY_007284, PHSY_007245, PHSY_007469
